# Pantothenate and CoA biosynthesis - Pasteurellaceae bacterium NI1060
KEGG pathway pban00770
Organism: Pasteurellaceae bacterium NI1060 (Prokaryotes > Bacteria > other Gammaproteobacteria > unclassified Pasteurellaceae)
Projected from a reference pathway through KEGG orthologs, so not all of it need apply to this organism.
Only part of this genome's gene assignments is listed here.
Class: Metabolism > Metabolism of cofactors and vitamins

Coenzyme A biosynthesis, pantothenate => CoA (module M00120, complete in this genome)
Step 1: Pantothenate => D-4'-Phosphopantothenate. ATP + Pantothenate <=> ADP + D-4'-Phosphopantothenate (R03018, EC 2.7.1.33). Catalysed by type I pantothenate kinase: AC062_0952.
Step 2: D-4'-Phosphopantothenate => (R)-4'-Phosphopantothenoyl-L-cysteine. Reaction R04230 or R04231.
Step 3: (R)-4'-Phosphopantothenoyl-L-cysteine => Pantetheine 4'-phosphate. Reaction R03269.
Step 4: Pantetheine 4'-phosphate <=> Dephospho-CoA. ATP + Pantetheine 4'-phosphate <=> Diphosphate + Dephospho-CoA (R03035, EC 2.7.7.3). Catalysed by pantetheine-phosphate adenylyltransferase: AC062_1204.
Step 5: Dephospho-CoA => CoA. ATP + Dephospho-CoA <=> ADP + CoA (R00130, EC 2.7.1.24). Catalysed by dephospho-CoA kinase: AC062_0600.

Further reactions
* L-Valine <=> 3-Methyl-2-oxobutanoic acid. L-Valine + 2-Oxoglutarate <=> 3-Methyl-2-oxobutanoic acid + L-Glutamate (R01214, EC 2.6.1.42). Catalysed by branched-chain amino acid aminotransferase: AC062_1978.
* 3-Aminopropanal => beta-Alanine. 3-Aminopropanal + NAD+ + H2O <=> beta-Alanine + NADH + H+ (R00904, EC 1.2.1.3). Catalysed by aldehyde dehydrogenase (NAD+): AC062_1681.
* Pantetheine 4'-phosphate <=> Dephospho-CoA. Dephospho-CoA + H2O <=> Pantetheine 4'-phosphate + AMP (R03036, EC 3.6.1.9). Catalysed by nucleoside triphosphate diphosphatase: AC062_0945.
* CoA + Apo-[acyl-carrier protein] => Acyl-carrier protein + Adenosine 3',5'-bisphosphate. CoA + Apo-[acyl-carrier protein] <=> Adenosine 3',5'-bisphosphate + Acyl-carrier protein (R01625, EC 2.7.8.-). Catalysed by 4'-phosphopantetheinyl transferase: AC062_0494.
* Pyruvate => (S)-2-Acetolactate. (S)-2-Acetolactate + CO2 <=> 2 Pyruvate (R00226, EC 2.2.1.6). Catalysed by acetolactate synthase I/II/III large subunit: AC062_2061; acetolactate synthase I/III small subunit: AC062_2062; acetolactate synthase II small subunit: AC062_0970.
* (S)-2-Acetolactate => (R)-2,3-Dihydroxy-3-methylbutanoate. (R)-2,3-Dihydroxy-3-methylbutanoate + NADP+ <=> (S)-2-Acetolactate + NADPH + H+ (R04439, EC 1.1.1.86). Catalysed by ketol-acid reductoisomerase: AC062_1072.
* (R)-2,3-Dihydroxy-3-methylbutanoate => 3-Methyl-2-oxobutanoic acid. (R)-2,3-Dihydroxy-3-methylbutanoate <=> 3-Methyl-2-oxobutanoic acid + H2O (R04441, EC 4.2.1.9). Catalysed by dihydroxy-acid dehydratase: AC062_0969.
* Pantetheine => Pantetheine 4'-phosphate. ATP + Pantetheine <=> ADP + Pantetheine 4'-phosphate (R02971, EC 2.7.1.33). Catalysed by type I pantothenate kinase: AC062_0952.
* N-((R)-Pantothenoyl)-L-cysteine => (R)-4'-Phosphopantothenoyl-L-cysteine. ATP + N-((R)-Pantothenoyl)-L-cysteine <=> ADP + (R)-4'-Phosphopantothenoyl-L-cysteine (R04391, EC 2.7.1.33). Catalysed by type I pantothenate kinase: AC062_0952.

Modules complete in this genome
* Valine/isoleucine biosynthesis, pyruvate => valine / 2-oxobutanoate => isoleucine (M00019)
* Coenzyme A biosynthesis, pantothenate => CoA (M00120)
